Dsp
Organism: Rattus norvegicus (translated from human by orthology)
Evidence: text mining, prediction, high-throughput screens or automatic expansion of pathway diagrams; not curated as such by hand
Identifier: F1LMV6
Protein name: Desmoplakin

Text-mined or predicted regulation:
- Satb1 induces transcription of Dsp [ExTRI; PMID 18722016]
- Tcf12 (Transcription factor 12) induces transcription of Dsp [ExTRI; PMID 9032329]
- Transcription factors without a cited paper, each regulates transcription of Dsp: A0A8I5ZPH2, A0A8I5ZW83, A6JX14, Etv4, Mbd1 [ReMap, DoRothEA confidence D]; A6IXY6, A6K7B1, Ep300 [ENCODE-proximal]; Epas1, Esr1, Gata3, Hnf4a, Mitf, Tal1 [PAZAR, DoRothEA confidence D]; Foxa1 [ENCODE-proximal, PAZAR, DoRothEA confidence D]; Tfap2c [ARACNe-GTEx, PAZAR, DoRothEA confidence D]
- Phosphorylation at Ser2849 by Dsp [REACH; PMID 18474624]